AGORA2 Fusobacterium nucleatum CTI 2: Butanoate metabolism
Organism: Fusobacterium nucleatum CTI 2
17 reactions and 6 genes.

reaction | equation | compartment | EC | gene rule | PMID
2HYDOGDH: 2-hydroxyglutarate dehydrogenase | 2-Oxoglutarate + H+ + NADH <-> 2-hydroxyglutarate + NAD+ | cytosol | 1.1.99.2 | - | -
2HYDOGCOAT: (E)-Glutaconate CoA-transferase (2-hydroxyglutarate) | 2-hydroxyglutarate + Acetyl-CoA + H+ <-> 2-hydroxyglutaryl-CoA + Acetate | cytosol | 2.8.3.12 | - | -
2HYDOGCOAD: 2-hydroxyglutaryl-CoA dehydratase | 2-hydroxyglutaryl-CoA -> Glutaconoyl-CoA + H2O | cytosol | - | - | -
GLUTACCOADCpp: Glutaconyl-CoA decarboxylase, periplasmatic | Glutaconoyl-CoA [cytosol] + Sodium [cytosol] -> crotonoyl-CoA(4-) [cytosol] + CO2 [cytosol] + Sodium [periplasm] | several | - | - | -
ACOAD1i: acyl-CoA dehydrogenase (butanoyl-CoA) | crotonoyl-CoA(4-) + H+ + NADH -> Butanoyl-CoA + NAD+ | cytosol | - | - | -
ACOAD1fi: acyl-CoA dehydrogenase (butanoyl-CoA) | Butanoyl-CoA + FAD -> crotonoyl-CoA(4-) + FADH2 | cytosol | - | HMPREF1539_RS01385 | -
BTCOADH: Conversion of crotonoyl-CoA to butyryl-CoA by Bcd-Etf complex | crotonoyl-CoA(4-) + Oxidized ferredoxin + 2 H+ + 2 NADH <-> Butanoyl-CoA + Reduced ferredoxin + 2 NAD+ | cytosol | - | - | -
BCOAACT: butyrate---acetoacetate CoA-transferase | Acetoacetate + Butanoyl-CoA <-> Acetoacetyl-CoA + Butyrate | cytosol | 2.8.3.9 | HMPREF1539_RS10200 or (HMPREF1539_RS10205 or HMPREF1539_RS07925) or HMPREF1539_RS07930 | -
ACACCTr: Acetyl-CoA:acetoacetyl-CoA transferase, reversible | Acetoacetyl-CoA + Acetate <-> Acetoacetate + Acetyl-CoA | cytosol | 2.8.3.8 | HMPREF1539_RS07930 or HMPREF1539_RS10200 or (HMPREF1539_RS07925 or HMPREF1539_RS10205) | -
5A3OHEXCLE: 3-keto-5-aminohexanoate cleavage enzyme | 3-keto-5-aminohexanoate + Acetyl-CoA -> L-3-Aminobutyryl-CoA + Acetoacetate | cytosol | - | - | -
GLUTARCOAT: (E)-Glutaconate CoA-transferase (glutarate) | Acetyl-CoA + Glutarate <-> Acetate + glutaryl-CoA(5-) | cytosol | 2.8.3.12 | - | -
BTCOAACCOAT: Butyryl-CoA:acetate CoA-transferase | Acetate + Butanoyl-CoA -> Acetyl-CoA + Butyrate | cytosol | 2.8.3.8 | - | -
GLUTCOADH: Glutaryl-CoA dehydrogenase | FAD + glutaryl-CoA(5-) + H+ -> FADH2 + Glutaconoyl-CoA | cytosol | 1.3.99.32 | - | -
GLUTCOADH2: glutaryl-CoA dehydrogenase | FAD + glutaryl-CoA(5-) + H+ -> crotonoyl-CoA(4-) + CO2 + FADH2 | cytosol | 1.3.8.6 | - | -
BTALDH: Butanal:NAD+ oxidoreductase | Butanal + CoA + NAD+ <-> Butanoyl-CoA + H+ + NADH | cytosol | 1.2.1.10, 1.2.1.57, 1.2.1.87 | - | -
FDNADOX_Hpp: Ferredoxin:NAD oxidoreductase, generating a proton motive force, periplasmatic | Reduced ferredoxin [cytosol] + NAD+ [cytosol] <-> Oxidized ferredoxin [cytosol] + H+ [periplasm] + NADH [cytosol] | several | - | - | -
HMGL: Hydroxymethylglutaryl-CoA lyase | Hydroxymethylglutaryl-CoA -> Acetoacetate + Acetyl-CoA | cytosol | 4.1.3.4 | HMPREF1539_RS10420 | -

Genes: HMPREF1539_RS07930, HMPREF1539_RS10200, HMPREF1539_RS07925, HMPREF1539_RS10205, HMPREF1539_RS01385, HMPREF1539_RS10420